A KEGG organism pathway
Organism: Sutterella wadsworthensis (Prokaryotes > Bacteria > Betaproteobacteria > Sutterella)
Derived from the reference map by orthology, which does not show that the pathway is active here.

Reaction sequence 1
1) 5-Phospho-alpha-D-ribose 1-diphosphate <=> 1-(5-Phospho-D-ribosyl)-ATP. 1-(5-Phospho-D-ribosyl)-ATP + Diphosphate <=> ATP + 5-Phospho-alpha-D-ribose 1-diphosphate (R01071, EC 2.4.2.17). Catalysed by ATP phosphoribosyltransferase: hisG (I6J16_05835).
2) 1-(5-Phospho-D-ribosyl)-ATP => Phosphoribosyl-AMP. 1-(5-Phospho-D-ribosyl)-ATP + H2O <=> Phosphoribosyl-AMP + Diphosphate (R04035, EC 3.6.1.31). Catalysed by phosphoribosyl-AMP cyclohydrolase / phosphoribosyl-ATP pyrophosphohydrolase: I6J16_05870.
3) Phosphoribosyl-AMP => 5-(5-Phospho-D-ribosylaminoformimino)-1-(5-phosphoribosyl)-imidazole-4-carboxamide. Phosphoribosyl-AMP + H2O <=> 5-(5-Phospho-D-ribosylaminoformimino)-1-(5-phosphoribosyl)-imidazole-4-carboxamide (R04037, EC 3.5.4.19). Catalysed by phosphoribosyl-AMP cyclohydrolase / phosphoribosyl-ATP pyrophosphohydrolase: I6J16_05870.
4) 5-(5-Phospho-D-ribosylaminoformimino)-1-(5-phosphoribosyl)-imidazole-4-carboxamide <=> N-(5'-Phospho-D-1'-ribulosylformimino)-5-amino-1-(5''-phospho-D-ribosyl)-4-imidazolecarboxamide (R04640, EC 5.3.1.16). Catalysed by phosphoribosylformimino-5-aminoimidazole carboxamide ribotide isomerase: hisA (I6J16_05860).
5) N-(5'-Phospho-D-1'-ribulosylformimino)-5-amino-1-(5''-phospho-D-ribosyl)-4-imidazolecarboxamide => D-erythro-1-(Imidazol-4-yl)glycerol 3-phosphate. N-(5'-Phospho-D-1'-ribulosylformimino)-5-amino-1-(5''-phospho-D-ribosyl)-4-imidazolecarboxamide + L-Glutamine <=> D-erythro-1-(Imidazol-4-yl)glycerol 3-phosphate + 1-(5'-Phosphoribosyl)-5-amino-4-imidazolecarboxamide + L-Glutamate (R04558, EC 4.3.2.10). Catalysed by imidazole glycerol-phosphate synthase subunit HisF: hisF (I6J16_05865); imidazole glycerol-phosphate synthase subunit HisH: hisH (I6J16_05855).
6) D-erythro-1-(Imidazol-4-yl)glycerol 3-phosphate => 3-(Imidazol-4-yl)-2-oxopropyl phosphate. D-erythro-1-(Imidazol-4-yl)glycerol 3-phosphate <=> 3-(Imidazol-4-yl)-2-oxopropyl phosphate + H2O (R03457, EC 4.2.1.19). Catalysed by imidazoleglycerol-phosphate dehydratase / histidinol-phosphatase: hisB (I6J16_05850).
7) 3-(Imidazol-4-yl)-2-oxopropyl phosphate <=> L-Histidinol phosphate. L-Histidinol phosphate + 2-Oxoglutarate <=> 3-(Imidazol-4-yl)-2-oxopropyl phosphate + L-Glutamate (R03243, EC 2.6.1.9). Catalysed by histidinol-phosphate aminotransferase: hisC (I6J16_05845), I6J16_07265.
8) L-Histidinol phosphate => L-Histidinol. L-Histidinol phosphate + H2O <=> L-Histidinol + Orthophosphate (R03013, EC 3.1.3.15). Catalysed by imidazoleglycerol-phosphate dehydratase / histidinol-phosphatase: hisB.
9) L-Histidinol => L-Histidinal. L-Histidinol + NAD+ <=> L-Histidinal + NADH + H+ (R03012, EC 1.1.1.23). Catalysed by histidinol dehydrogenase: hisD (I6J16_05840).
10) L-Histidinal => L-Histidine. L-Histidinal + H2O + NAD+ <=> L-Histidine + NADH + H+ (R01163, EC 1.1.1.23). Catalysed by histidinol dehydrogenase: hisD.

Further reactions
  Imidazole-4-acetaldehyde => Imidazole-4-acetate. Imidazole-4-acetaldehyde + NAD+ + H2O <=> Imidazole-4-acetate + NADH + H+ (R04065, EC 1.2.1.3). Catalysed by aldehyde dehydrogenase (NAD+): I6J16_05755, I6J16_01590, I6J16_02090.
  Urocanate => Dihydrourocanate. Dihydrourocanate + Acceptor <=> Urocanate + Reduced acceptor (R10330, EC 1.3.99.33). Catalysed by urocanate reductase: I6J16_04100, I6J16_01760.

Name of this pathway: Histidine metabolism - Sutterella wadsworthensis
KEGG pathway sws00340
Class: Metabolism > Amino acid metabolism

Modules complete in this genome
  Histidine biosynthesis, PRPP => histidine (M00026)
